Biotin biosynthesis in Stenotrophomonas tumulicola

Class: Cofactor biosynthesis. Proteins placed by automatic annotation (unreviewed entries).

Sub-pathway: biotin from 7,8-diaminononanoate
Step 2 of 2: biotin synthase (EC 2.8.1.6). Genes: bioB (H4O11_10435, A0A7W3FMG5)
  (4R,5S)-dethiobiotin + (sulfur carrier)-SH + 2 reduced [2Fe-2S]-[ferredoxin] + 2 S-adenosyl-L-methionine = (sulfur carrier)-H + biotin + 2 5'-deoxyadenosine + 2 L-methionine + 2 oxidized [2Fe-2S]-[ferredoxin] [RHEA:22060]

Not placed at a step:
Member: malonyl-[acyl-carrier protein] O-methyltransferase (EC 2.1.1.197). Genes: bioC (H4O11_10415, A0A7W3IIH7)
  malonyl-[ACP] + S-adenosyl-L-methionine = malonyl-[ACP] methyl ester + S-adenosyl-L-homocysteine [RHEA:17105]
Member: pimeloyl-[acyl-carrier protein] methyl ester esterase (EC 3.1.1.85). Genes: bioH (H4O11_10425, A0A7W3IHM8)
  6-carboxyhexanoyl-[ACP] methyl ester + H2O = 6-carboxyhexanoyl-[ACP] + methanol + H(+) [RHEA:42700]
